Organism: Aspergillus carbonarius ITEM 5010. Proteins placed by automatic annotation (unreviewed entries).

Sub-pathway: AMP from IMP
Step 1 of 2: adenylosuccinate synthase (EC 6.3.4.4). Genes: ASPCADRAFT_211993 (A0A1R3R7J8)
  IMP + L-aspartate + GTP = N(6)-(1,2-dicarboxyethyl)-AMP + GDP + phosphate + 2 H(+) [RHEA:15753]
Step 2 of 2: adenylosuccinate lyase (EC 4.3.2.2). Genes: ASPCADRAFT_203387 (A0A1R3RYM5)
  (2S)-2-[5-amino-1-(5-phospho-beta-D-ribosyl)imidazole-4-carboxamido]succinate = 5-amino-1-(5-phospho-beta-D-ribosyl)imidazole-4-carboxamide + fumarate [RHEA:23920]
  N(6)-(1,2-dicarboxyethyl)-AMP = fumarate + AMP [RHEA:16853]

Pathway: AMP biosynthesis via de novo pathway (purine metabolism) in Aspergillus carbonarius ITEM 5010.
